2-deoxy-D-ribose 1-phosphate degradation in Haliangium ochraceum DSM 14365

Class: Carbohydrate degradation. Proteins placed by automatic annotation (unreviewed entries).

Sub-pathway: D-glyceraldehyde 3-phosphate and acetaldehyde from 2-deoxy-alpha-D-ribose 1-phosphate
Step 2 of 2: deoxyribose-phosphate aldolase (EC 4.1.2.4). Genes: deoC (Hoch_6095, D0LL74)
  2-deoxy-D-ribose 5-phosphate = D-glyceraldehyde 3-phosphate + acetaldehyde [RHEA:12821]
